Organism: Solanum lycopersicum
Source: MapMan bin assignment (PLAZA 5.0)

Genes assigned to this bin (2):
- LOC101252788 (phospholipase A2-alpha)
- Solyc07g032220.3

MapMan bin: Lipid metabolism > lipid degradation > phospholipase activities > phospholipase A2 activities > phospholipase A2 (sPLA2)
Identifier: 5.7.2.2.1
Parent bin: Lipid metabolism > lipid degradation > phospholipase activities > phospholipase A2 activities
